Riboflavin metabolism in Arcobacter thermotolerans D2610
Subsystem of 1032071.3 (emmamglass/PATHGENN), a genome-scale metabolic model of Arcobacter thermotolerans D2610. It holds 9 reactions and 9 genes.
The model file names no subsystems; reactions are grouped by the subsystem or pathway that their identifiers have in BiGG, VMH, KEGG or MetaCyc, so a group may be only a fragment of its pathway.
Gene identifiers with a prefix, such as arn:CGK93_10245, appear to be sequence matches in KEGG and can belong to other species.

1. GTP 7,8-8,9-dihydrolase (diphosphate-forming) (rxn32287_c), EC 3.5.4.25
   3 H2O + GTP → 2,5-Diamino-6-(5'-phosphoribosylamino)-4-pyrimidineone + PPi + Formate + 3 H+  (cytosol)
   Genes: arn:CGK93_10245 or ask:EI285_05305 or ask:EI285_04835

2. 2,5-Diamino-6-hydroxy-4-(5-phosphoribosylamino)-pyrimidine 2-aminohydrolase (rxn32932_c), EC 3.5.4.26
   H2O + H+ + 2,5-Diamino-6-(5'-phosphoribosylamino)-4-pyrimidineone → 5-Amino-6--5-phosphoribosylaminouracil + NH3  (cytosol)
   Genes: acre:ACRYA_0221

3. 5-Amino-6-(5-Phosphoribitylamino)Uracil:Nadp+ 1'-Oxidoreductase (rxn33143_c), EC 1.1.1.193
   NADP + 5-Amino-6--5-phosphoribitylaminouracil ⇌ NADPH + H+ + 5-Amino-6--5-phosphoribosylaminouracil  (cytosol)
   Genes: acre:ACRYA_0221

4. 5-amino-6-(5-phosphoribitylamino)uracil phosphatase (rxn31834_c), EC 3.1.3.-, 3.1.3.104
   5-Amino-6--5-phosphoribitylaminouracil + H2O → Phosphate + 4--1-D-Ribitylamino-5-aminouracil  (cytosol)
   Genes: blh:BaLi_c38460

5. 5-amino-6-(D-ribitylamino)uracil butanedionetransferase (rxn32021_c), EC 2.5.1.78
   3-4-dihydroxy-2-butanone4-phosphate + 4--1-D-Ribitylamino-5-aminouracil → 2 H2O + Phosphate + H+ + 6-7-Dimethyl-8--1-D-ribityllumazine  (cytosol)
   Genes: acre:ACRYA_1368

6. 6,7-Dimethyl-8-(1-D-ribityl)lumazine:6,7-dimethyl-8-(1-D-ribityl) (rxn32591_c), EC 2.5.1.9
   2 6-7-Dimethyl-8--1-D-ribityllumazine + H+ → Riboflavin + 4--1-D-Ribitylamino-5-aminouracil  (cytosol)
   Genes: acre:ACRYA_0105

7. ATP:riboflavin 5'-phosphotransferase (rxn32424_c), EC 2.7.1.26
   ATP + Riboflavin ⇌ FMN + ADP  (cytosol)
   Genes: sbr:SY1_23010 or acre:ACRYA_0519

8. ATP:FMN adenylyltransferase (rxn33129_c), EC 2.7.7.2
   ATP + FMN → PPi + FAD  (cytosol)
   Genes: sbr:SY1_23010 or acre:ACRYA_0519

9. 3,4-Dihydroxy-2-butanone 4-phosphate synthase (rxn32814_c), EC 4.1.99.12
   D-Ribulose5-phosphate → Formate + H+ + 3-4-dihydroxy-2-butanone4-phosphate  (cytosol)
   Genes: ask:EI285_04835